Organism: Symbiodinium pilosum. Proteins placed by automatic annotation (unreviewed entries).

Member: ribonucleoside-diphosphate reductase (EC 1.17.4.1). Genes: RNR1 (SPIL2461_LOCUS12066, A0A812SHA0)
  a 2'-deoxyribonucleoside 5'-diphosphate + [thioredoxin]-disulfide + H2O = a ribonucleoside 5'-diphosphate + [thioredoxin]-dithiol [RHEA:23252]
Other members. Genes: RNR1 (SPIL2461_LOCUS2262, A0A812JKF1)

Pathway: DNA replication (genetic information processing) in Symbiodinium pilosum.
